# Terpenoid backbone biosynthesis - Cytobacillus dafuensis
KEGG pathway bda00900
Organism: Cytobacillus dafuensis (Prokaryotes > Bacteria > Bacilli > Cytobacillus)
Derived from the reference map by orthology, which does not show that the pathway is active here.
Only part of this genome's gene assignments is listed here.
Class: Metabolism > Metabolism of terpenoids and polyketides

Terpenoids, also known as isoprenoids, are a large class of natural products consisting of isoprene (C5) units. There are two biosynthetic pathways, the mevalonate pathway and the non-mevalonate pathway or the MEP/DOXP pathway, for the terpenoid building blocks: isopentenyl diphosphate (IPP) and dimethylallyl diphosphate (DMAPP). The action of prenyltransferases then generates higher-order building blocks: geranyl diphosphate (GPP), farsenyl diphosphate (FPP), and geranylgeranyl diphosphate (GGPP), which are the precursors of monoterpenoids (C10), sesquiterpenoids (C15), and diterpenoids (C20), respectively. Condensation of these building blocks gives rise to the precursors of sterols (C30) and carotenoids (C40). The MEP/DOXP pathway is absent in higher animals and fungi, but in green plants the MEP/DOXP and mevalonate pathways co-exist in separate cellular compartments. The MEP/DOXP pathway, operating in the plastids, is responsible for the formation of essential oil monoterpenes and linalyl acetate, some sesquiterpenes, diterpenes, and carotenoids and phytol. The mevalonate pathway, operating in the cytosol, gives rise to triterpenes, sterols, and most sesquiterpenes.

C5 isoprenoid biosynthesis, non-mevalonate pathway (module M00096, complete in this genome)
1) D-Glyceraldehyde 3-phosphate + Pyruvate <=> 1-Deoxy-D-xylulose 5-phosphate. Pyruvate + D-Glyceraldehyde 3-phosphate <=> 1-Deoxy-D-xylulose 5-phosphate + CO2 (R05636, EC 2.2.1.7). Catalysed by 1-deoxy-D-xylulose-5-phosphate synthase: FSZ17_15685.
2) 1-Deoxy-D-xylulose 5-phosphate => 2-C-Methyl-D-erythritol 4-phosphate. Reaction R05688.
3) 2-C-Methyl-D-erythritol 4-phosphate => 4-(Cytidine 5'-diphospho)-2-C-methyl-D-erythritol. 2-C-Methyl-D-erythritol 4-phosphate + CTP <=> 4-(Cytidine 5'-diphospho)-2-C-methyl-D-erythritol + Diphosphate (R05633, EC 2.7.7.60). Catalysed by 2-C-methyl-D-erythritol 4-phosphate cytidylyltransferase: FSZ17_00570.
4) 4-(Cytidine 5'-diphospho)-2-C-methyl-D-erythritol => 2-Phospho-4-(cytidine 5'-diphospho)-2-C-methyl-D-erythritol. Reaction R05634.
5) 2-Phospho-4-(cytidine 5'-diphospho)-2-C-methyl-D-erythritol => 2-C-Methyl-D-erythritol 2,4-cyclodiphosphate. 2-Phospho-4-(cytidine 5'-diphospho)-2-C-methyl-D-erythritol <=> 2-C-Methyl-D-erythritol 2,4-cyclodiphosphate + CMP (R05637, EC 4.6.1.12). Catalysed by 2-C-methyl-D-erythritol 2,4-cyclodiphosphate synthase: FSZ17_00575.
6) 2-C-Methyl-D-erythritol 2,4-cyclodiphosphate => 1-Hydroxy-2-methyl-2-butenyl 4-diphosphate. 2-C-Methyl-D-erythritol 2,4-cyclodiphosphate + 2 Reduced ferredoxin <=> 1-Hydroxy-2-methyl-2-butenyl 4-diphosphate + H2O + 2 Oxidized ferredoxin (R08689, EC 1.17.7.1). Catalysed by (E)-4-hydroxy-3-methylbut-2-enyl-diphosphate synthase: ispG (FSZ17_16130). Alternatively: 1-Hydroxy-2-methyl-2-butenyl 4-diphosphate + H2O + Oxidized flavodoxin <=> 2-C-Methyl-D-erythritol 2,4-cyclodiphosphate + Reduced flavodoxin (R10859, EC 1.17.7.3). Catalysed by (E)-4-hydroxy-3-methylbut-2-enyl-diphosphate synthase: ispG.
7) 1-Hydroxy-2-methyl-2-butenyl 4-diphosphate => Isopentenyl diphosphate. Reaction R05884.
8) Isopentenyl diphosphate <=> Dimethylallyl diphosphate. Reaction R01123.

Further reactions
- Acetyl-CoA <=> Acetoacetyl-CoA. 2 Acetyl-CoA <=> CoA + Acetoacetyl-CoA (R00238, EC 2.3.1.9). Catalysed by acetyl-CoA C-acetyltransferase: FSZ17_04230, FSZ17_15400, FSZ17_22150.
- trans,trans-Farnesyl diphosphate => di-trans,poly-cis-Undecaprenyl diphosphate. trans,trans-Farnesyl diphosphate + 8 Isopentenyl diphosphate <=> di-trans,poly-cis-Undecaprenyl diphosphate + 8 Diphosphate (R06447, EC 2.5.1.31). Catalysed by undecaprenyl diphosphate synthase: FSZ17_10050.
- trans,trans-Farnesyl diphosphate => all-trans-Heptaprenyl diphosphate. trans,trans-Farnesyl diphosphate + 4 Isopentenyl diphosphate <=> all-trans-Heptaprenyl diphosphate + 4 Diphosphate (R09247, EC 2.5.1.30). Catalysed by heptaprenyl diphosphate synthase component 2: hepT (FSZ17_14960).

Modules complete in this genome
- C5 isoprenoid biosynthesis, non-mevalonate pathway (M00096)
